Organism: Erigeron canadensis
Source: MapMan bin assignment (PLAZA 5.0)

Genes assigned to this bin (7):
ECA234G2244, ECA236G0680, ECA238G0505, ECA238G3131, ECA247G2819, ECA248G1091, ECA248G2865

MapMan bin: Cell cycle organisation > cytokinesis > cell-plate formation > SNARE cell-plate vesicle fusion complex > R-SNARE component VAMP721/VAMP722
Identifier: 13.4.2.3.4
Parent bin: Cell cycle organisation > cytokinesis > cell-plate formation > SNARE cell-plate vesicle fusion complex
